Organism: Asparagus officinalis
Source: MapMan bin assignment (PLAZA 5.0)

Genes assigned to this bin (1):
- evm.TU.AsparagusV1_03.1137.V1.1

MapMan bin: Amino acid metabolism > biosynthesis > glutamate family > arginine and ornithine transporter
Identifier: 4.1.1.3
Parent bin: Amino acid metabolism > biosynthesis > glutamate family
